EMBL GEMs Bacillus mesonae FJAT 13985: Pentose phosphate pathway
Organism: Bacillus mesonae FJAT 13985
9 reactions and 10 genes.
The model file names no subsystems; reactions are grouped by the subsystem or pathway that their identifiers have in BiGG, VMH, KEGG or MetaCyc, so a group may be only a fragment of its pathway.

reaction | equation | compartment | EC | gene rule | PMID
G6PDH2r: Glucose 6-phosphate dehydrogenase | D-Glucose 6-phosphate + Nicotinamide adenine dinucleotide phosphate ⇌ 6-phospho-D-glucono-1,5-lactone + H+ + Nicotinamide adenine dinucleotide phosphate - reduced | cytosol | 1.1.1.49 | WP_084798028.1 | -
PGL: 6-phosphogluconolactonase | 6-phospho-D-glucono-1,5-lactone + H2O → 6-Phospho-D-gluconate + H+ | cytosol | 3.1.1.31 | WP_066386499.1 | -
GND: Phosphogluconate dehydrogenase | 6-Phospho-D-gluconate + Nicotinamide adenine dinucleotide phosphate → CO2 + Nicotinamide adenine dinucleotide phosphate - reduced + D-Ribulose 5-phosphate | cytosol | 1.1.1.44 | WP_066394270.1 | -
RPE: Ribulose 5-phosphate 3-epimerase | D-Ribulose 5-phosphate ⇌ D-Xylulose 5-phosphate | cytosol | 5.1.3.1 | WP_066395946.1 | -
TKT1: Transketolase | Alpha-D-Ribose 5-phosphate + D-Xylulose 5-phosphate ⇌ Glyceraldehyde 3-phosphate + Sedoheptulose 7-phosphate | cytosol | 2.2.1.1 | WP_066396731.1 | -
TALA: Transaldolase | Glyceraldehyde 3-phosphate + Sedoheptulose 7-phosphate ⇌ D-Erythrose 4-phosphate + D-Fructose 6-phosphate | cytosol | 2.2.1.2 | WP_066389556.1 or WP_066400856.1 | -
TKT2: Transketolase | D-Erythrose 4-phosphate + D-Xylulose 5-phosphate ⇌ D-Fructose 6-phosphate + Glyceraldehyde 3-phosphate | cytosol | 2.2.1.1 | WP_066396731.1 | -
RPI: Ribose-5-phosphate isomerase | Alpha-D-Ribose 5-phosphate ⇌ D-Ribulose 5-phosphate | cytosol | 5.3.1.6 | WP_066389527.1 or WP_066392389.1 | -
G6PI: Glucose 6 phosphate isomerase | D-Glucose 6-phosphate ⇌ Beta D glucose 6 phosphate | cytosol | 5.3.1.9 | WP_066386661.1 | -